Valine, leucine and isoleucine biosynthesis in Colwellia sp. MT41
Subsystem of KBase model GCF_001444365.1, a genome-scale metabolic model of Colwellia sp. MT41. It holds 9 reactions and 7 genes.
The model file names no subsystems; reactions are grouped by the subsystem or pathway that their identifiers have in BiGG, VMH, KEGG or MetaCyc, so a group may be only a fragment of its pathway.

- H2O + Acetyl-CoA + 3-Methyl-2-oxobutanoate -> CoA + H+ + 2-Isopropylmalate in the cytosol. acetyl-CoA:3-methyl-2-oxobutanoate C-acetyltransferase (thioester-hydrolysing, carboxymethyl-forming) (EC 2.3.3.13, 4.1.3.12), encoded by CMT41_RS14475.
- 2-Isopropylmalate <-> H2O + 2-Isopropylmaleate in the cytosol. 2-Isopropylmalate hydro-lyase (EC 4.2.1.33), encoded by CMT41_RS14490 or CMT41_RS14485 or (CMT41_RS14490 and CMT41_RS14485).
- 3-Isopropylmalate <-> H2O + 2-Isopropylmaleate in the cytosol. 3-Isopropylmalate hydro-lyase (EC 4.2.1.33), encoded by CMT41_RS14490 or CMT41_RS14485 or (CMT41_RS14490 and CMT41_RS14485).
- 2-Aceto-2-hydroxybutanoate <-> (R)-3-Hydroxy-3-methyl-2-oxopentanoate in the cytosol. (S)-2-Aceto-2-hydroxybutanoate:NADP+ oxidoreductase (isomerizing) (EC 1.1.1.86, 5.4.99.3), encoded by CMT41_RS17330.
- NADP + 2,3-Dihydroxy-3-methylvalerate <-> NADPH + H+ + (R)-3-Hydroxy-3-methyl-2-oxopentanoate in the cytosol. (R)-2,3-Dihydroxy-3-methylpentanoate:NADP+ oxidoreductase (isomerizing) (EC 1.1.1.86), encoded by CMT41_RS17330.
- NAD + 3-Isopropylmalate <-> NADH + H+ + 2-isopropyl-3-oxosuccinate in the cytosol. 3-Isopropylmalate:NAD+ oxidoreductase (EC 1.1.1.85), encoded by CMT41_RS14480.
- H2O + NAD + L-Isoleucine <-> NADH + NH3 + H+ + 3MOP in the cytosol. L-Isoleucine:NAD+ oxidoreductase(deaminating) (EC 1.4.1.9), encoded by CMT41_RS07780.
- 2,3-Dihydroxy-3-methylvalerate -> H2O + 3MOP in the cytosol. (R)-2,3-Dihydroxy-3-methylpentanoate hydro-lyase (EC 4.2.1.9), encoded by CMT41_RS17315.
- NADP + 2,3-Dihydroxy-isovalerate <-> NADPH + H+ + 2-Oxo-3-hydroxyisovalerate in the cytosol. (R)-2,3-Dihydroxy-3-methylbutanoate:NADP+ oxidoreductase (isomerizing) (EC 1.1.1.86), encoded by CMT41_RS17330.

Genes: CMT41_RS14475, CMT41_RS17330, CMT41_RS14490, CMT41_RS14485, CMT41_RS14480, CMT41_RS07780, CMT41_RS17315